Pathway: Fatty acid degradation - Entamoeba histolytica
KEGG pathway ehi00071
Organism: Entamoeba histolytica (Eukaryotes > Protists > Amoebozoa > Entamoeba)
Projected from a reference pathway through KEGG orthologs, so not all of it need apply to this organism.
Class: Metabolism > Lipid metabolism

Reactions:
  Hexadecanoic acid <=> Palmitoyl-CoA. ATP + Hexadecanoic acid + CoA <=> AMP + Palmitoyl-CoA + Diphosphate (R01280, EC 6.2.1.3). Catalysed by long-chain-fatty-acid---CoA ligase: 37.t00042 (EHI_127830), 183.t00002 (EHI_079300), 1.t00121 (EHI_148340), 249.t00010 (EHI_010560), 301.t00003 (EHI_188590), 276.t00003 (EHI_147010), 505.t00002 (EHI_025090), 112.t00020 (EHI_131880), 13.t00014 (EHI_153720), 13.t00069 (EHI_153060), 66.t00028 (EHI_135740), 112.t00006 (EHI_132030).
  Primary alcohol <=> Aldehyde. Primary alcohol + NAD+ <=> Aldehyde + NADH + H+ (R00623, EC 1.1.1.1). Catalysed by acetaldehyde dehydrogenase / alcohol dehydrogenase: 124.t00001 (EHI_150490), 22.t00022 (EHI_160940), EHI_024240.
  Aldehyde <=> Fatty acid. Aldehyde + NAD+ + H2O <=> Fatty acid + NADH + H+ (R00631, EC 1.2.1.3). Catalysed by aldehyde dehydrogenase (NAD+): 11.t00020 (EHI_042140).

Modules complete in this genome:
  beta-Oxidation, acyl-CoA synthesis (M00086)
